Pathway: Pentose phosphate pathway - Labrys sp. KNU-23
KEGG pathway lne00030
Organism: Labrys sp. KNU-23 (Prokaryotes > Bacteria > Alphaproteobacteria > Labrys)
Projected from a reference pathway through KEGG orthologs, so not all of it need apply to this organism.
Class: Metabolism > Carbohydrate metabolism

[Pentose phosphate pathway (Pentose phosphate cycle) (module M00004, complete in this genome)]
1. beta-D-Glucose 6-phosphate => D-Glucono-1,5-lactone 6-phosphate. beta-D-Glucose 6-phosphate + NADP+ <=> D-Glucono-1,5-lactone 6-phosphate + NADPH + H+ (R02736, EC 1.1.1.363, 1.1.1.49). Catalysed by glucose-6-phosphate 1-dehydrogenase: zwf (FZC33_34180), zwf (FZC33_14905), zwf (FZC33_17780). Alternatively: beta-D-Glucose 6-phosphate + NAD+ <=> D-Glucono-1,5-lactone 6-phosphate + NADH + H+ (R10907, EC 1.1.1.363). Catalysed by glucose-6-phosphate 1-dehydrogenase: zwf.
2. D-Glucono-1,5-lactone 6-phosphate => 6-Phospho-D-gluconate. D-Glucono-1,5-lactone 6-phosphate + H2O <=> 6-Phospho-D-gluconate (R02035, EC 3.1.1.31). Catalysed by 6-phosphogluconolactonase: pgl (FZC33_34175); 6-phosphogluconolactonase: FZC33_33005.
3. 6-Phospho-D-gluconate => D-Ribulose 5-phosphate. 6-Phospho-D-gluconate + NADP+ <=> D-Ribulose 5-phosphate + CO2 + NADPH + H+ (R01528, EC 1.1.1.44). Catalysed by 6-phosphogluconate dehydrogenase: gnd (FZC33_34185), gndA (FZC33_27140). Alternatively: 6-Phospho-D-gluconate + NAD+ <=> D-Ribulose 5-phosphate + CO2 + NADH + H+ (R10221, EC 1.1.1.343). Catalysed by 6-phosphogluconate dehydrogenase: gnd, gndA.
4. D-Ribulose 5-phosphate <=> D-Xylulose 5-phosphate (R01529, EC 5.1.3.1). Catalysed by ribulose-phosphate 3-epimerase: FZC33_32035, FZC33_20085, FZC33_10365.
5. From the product of step 3: D-Ribulose 5-phosphate <=> D-Ribose 5-phosphate. D-Ribose 5-phosphate <=> D-Ribulose 5-phosphate (R01056, EC 5.3.1.6). Catalysed by ribose 5-phosphate isomerase A: rpiA (FZC33_06930), rpiA (FZC33_30130).
6. D-Ribose 5-phosphate + D-Xylulose 5-phosphate <=> Sedoheptulose 7-phosphate + D-Glyceraldehyde 3-phosphate. Sedoheptulose 7-phosphate + D-Glyceraldehyde 3-phosphate <=> D-Ribose 5-phosphate + D-Xylulose 5-phosphate (R01641, EC 2.2.1.1). Catalysed by transketolase: FZC33_02070, FZC33_02075, tkt (FZC33_16110), tkt (FZC33_16680), tkt (FZC33_10390).
7. Sedoheptulose 7-phosphate + D-Glyceraldehyde 3-phosphate <=> D-Erythrose 4-phosphate + D-Fructose 6-phosphate (R08575, EC 2.2.1.2). Catalysed by transaldolase: tal (FZC33_29525).
8. D-Erythrose 4-phosphate + D-Xylulose 5-phosphate <=> D-Fructose 6-phosphate + D-Glyceraldehyde 3-phosphate. D-Fructose 6-phosphate + D-Glyceraldehyde 3-phosphate <=> D-Erythrose 4-phosphate + D-Xylulose 5-phosphate (R01067, EC 2.2.1.1). Catalysed by transketolase: FZC33_02070, FZC33_02075, tkt.
9. D-Fructose 6-phosphate <=> alpha-D-Glucose 6-phosphate. alpha-D-Glucose 6-phosphate <=> D-Fructose 6-phosphate (R13199, EC 5.3.1.9). Catalysed by glucose-6-phosphate isomerase: FZC33_29765; glucose-6-phosphate isomerase, archaeal: FZC33_16550.
10. alpha-D-Glucose 6-phosphate <=> beta-D-Glucose 6-phosphate (R02739, EC 5.3.1.9). Catalysed by glucose-6-phosphate isomerase: FZC33_29765; glucose-6-phosphate isomerase, archaeal: FZC33_16550.

[Entner-Doudoroff pathway, glucose-6P => glyceraldehyde-3P + pyruvate (module M00008, complete in this genome)]
1. beta-D-Glucose 6-phosphate => D-Glucono-1,5-lactone 6-phosphate. Reaction R02736 (zwf), as in step 1 of module M00004.
2. D-Glucono-1,5-lactone 6-phosphate => 6-Phospho-D-gluconate. Reaction R02035 (pgl, FZC33_33005), as in step 2 of module M00004.
3. 6-Phospho-D-gluconate => 2-Dehydro-3-deoxy-6-phospho-D-gluconate. 6-Phospho-D-gluconate <=> 2-Dehydro-3-deoxy-6-phospho-D-gluconate + H2O (R02036, EC 4.2.1.12). Catalysed by phosphogluconate dehydratase: FZC33_03355.
4. 2-Dehydro-3-deoxy-6-phospho-D-gluconate <=> D-Glyceraldehyde 3-phosphate + Pyruvate (R05605, EC 4.1.2.14). Catalysed by 2-dehydro-3-deoxyphosphogluconate aldolase / (4S)-4-hydroxy-2-oxoglutarate aldolase: eda (FZC33_08500), eda (FZC33_18310).

[Formaldehyde assimilation, ribulose monophosphate pathway (module M00345, partly present)]
1. D-Ribulose 5-phosphate + Formaldehyde <=> D-arabino-Hex-3-ulose 6-phosphate. Reaction R05338. No gene is listed for this step.
2. D-arabino-Hex-3-ulose 6-phosphate <=> D-Fructose 6-phosphate (R05339, EC 5.3.1.27). Catalysed by 6-phospho-3-hexuloisomerase: FZC33_21730.
3. D-Fructose 6-phosphate => D-Fructose 1,6-bisphosphate. ATP + D-Fructose 6-phosphate <=> ADP + D-Fructose 1,6-bisphosphate (R00756, EC 2.7.1.11). Catalysed by ATP-dependent phosphofructokinase / diphosphate-dependent phosphofructokinase: FZC33_14005.
4. D-Fructose 1,6-bisphosphate <=> D-Glyceraldehyde 3-phosphate. D-Fructose 1,6-bisphosphate <=> Glycerone phosphate + D-Glyceraldehyde 3-phosphate (R01068, EC 4.1.2.13). Catalysed by fructose-bisphosphate aldolase, class I: FZC33_17805; fructose-bisphosphate aldolase, class II: FZC33_16055, FZC33_10385.

[Further reactions]
  D-Ribose 5-phosphate <=> 5-Phospho-alpha-D-ribose 1-diphosphate. ATP + D-Ribose 5-phosphate <=> AMP + 5-Phospho-alpha-D-ribose 1-diphosphate (R01049, EC 2.7.6.1). Catalysed by ribose-phosphate pyrophosphokinase: FZC33_28565.
  2-Dehydro-3-deoxy-D-gluconate => 2-Dehydro-3-deoxy-6-phospho-D-gluconate. ATP + 2-Dehydro-3-deoxy-D-gluconate <=> ADP + 2-Dehydro-3-deoxy-6-phospho-D-gluconate (R01541, EC 2.7.1.45). Catalysed by 2-dehydro-3-deoxygluconokinase: FZC33_16810.
  D-Xylulose 5-phosphate => D-Glyceraldehyde 3-phosphate. D-Xylulose 5-phosphate + Orthophosphate <=> Acetyl phosphate + D-Glyceraldehyde 3-phosphate + H2O (R01621, EC 4.1.2.9). Catalysed by xylulose-5-phosphate/fructose-6-phosphate phosphoketolase: FZC33_03105.
  D-Glyceraldehyde 3-phosphate => 3-Phospho-D-glycerate. D-Glyceraldehyde 3-phosphate + NADP+ + H2O <=> 3-Phospho-D-glycerate + NADPH + H+ (R01058, EC 1.2.1.9). Catalysed by glyceraldehyde-3-phosphate dehydrogenase (NADP+): FZC33_12410.
  D-Fructose 6-phosphate <=> D-Fructose 1,6-bisphosphate. Diphosphate + D-Fructose 6-phosphate <=> Orthophosphate + D-Fructose 1,6-bisphosphate (R00764, EC 2.7.1.90). Catalysed by ATP-dependent phosphofructokinase / diphosphate-dependent phosphofructokinase: FZC33_14005.
  D-Fructose 1,6-bisphosphate => D-Fructose 6-phosphate. D-Fructose 1,6-bisphosphate + H2O <=> D-Fructose 6-phosphate + Orthophosphate (R00762, EC 3.1.3.11). Catalysed by fructose-1,6-bisphosphatase I: FZC33_10400; fructose-1,6-bisphosphatase II / sedoheptulose-1,7-bisphosphatase: glpX (FZC33_33245).
  alpha-D-Glucose 6-phosphate <=> beta-D-Fructose 6-phosphate (R02740, EC 5.3.1.9). Catalysed by glucose-6-phosphate isomerase: FZC33_29765; glucose-6-phosphate isomerase, archaeal: FZC33_16550.
  D-Gluconic acid => 6-Phospho-D-gluconate. ATP + D-Gluconic acid <=> ADP + 6-Phospho-D-gluconate (R01737, EC 2.7.1.12). Catalysed by gluconokinase: FZC33_14360.
  D-Glycerate => 2-Phospho-D-glycerate. D-Glycerate + ATP <=> 2-Phospho-D-glycerate + ADP (R08572, EC 2.7.1.165). Catalysed by glycerate 2-kinase: FZC33_22185, FZC33_30095.
  D-Glucono-1,5-lactone => D-Gluconic acid. D-Glucono-1,5-lactone + H2O <=> D-Gluconic acid (R01519, EC 3.1.1.17). Catalysed by gluconolactonase: FZC33_05660, FZC33_24550.
  D-Ribose <=> D-Ribose 5-phosphate. ATP + D-Ribose <=> ADP + D-Ribose 5-phosphate (R01051, EC 2.7.1.15). Catalysed by ribokinase: FZC33_27210, FZC33_09500, FZC33_21545.
  alpha-D-Ribose 1-phosphate <=> D-Ribose 5-phosphate (R01057, EC 5.4.2.2, 5.4.2.7). Catalysed by phosphoglucomutase: FZC33_29105; phosphopentomutase: FZC33_26355.
  2-Deoxy-D-ribose 1-phosphate <=> 2-Deoxy-D-ribose 5-phosphate (R02749, EC 5.4.2.7). Catalysed by phosphopentomutase: FZC33_26355.
  2-Deoxy-D-ribose 5-phosphate <=> D-Glyceraldehyde 3-phosphate. 2-Deoxy-D-ribose 5-phosphate <=> D-Glyceraldehyde 3-phosphate + Acetaldehyde (R01066, EC 4.1.2.4). Catalysed by deoxyribose-phosphate aldolase: deoC (FZC33_16590).
  Deoxyribose <=> 2-Deoxy-D-ribose 5-phosphate. 2-Deoxy-D-ribose 5-phosphate + ADP <=> Deoxyribose + ATP (R02750, EC 2.7.1.15). Catalysed by ribokinase: FZC33_27210, FZC33_09500, FZC33_21545.
  D-Glucose => D-Glucono-1,5-lactone. D-Glucose + Ubiquinone <=> D-Glucono-1,5-lactone + Ubiquinol (R06620, EC 1.1.5.2). Catalysed by quinoprotein glucose dehydrogenase: FZC33_05705.
  D-Ribose 1,5-bisphosphate => 5-Phospho-alpha-D-ribose 1-diphosphate. D-Ribose 1,5-bisphosphate + ATP <=> 5-Phospho-alpha-D-ribose 1-diphosphate + ADP (R06836, EC 2.7.4.23). Catalysed by ribose 1,5-bisphosphokinase: phnN (FZC33_28425).
  D-Glucosaminate-6-phosphate => 2-Dehydro-3-deoxy-6-phospho-D-gluconate. D-Glucosaminate-6-phosphate <=> 2-Dehydro-3-deoxy-6-phospho-D-gluconate + Ammonia (R10408, EC 4.3.1.29). Catalysed by D-glucosaminate-6-phosphate ammonia-lyase: FZC33_09445.

[Modules complete in this genome]
  Pentose phosphate pathway (Pentose phosphate cycle) (M00004)
  PRPP biosynthesis, ribose-5P => PRPP (M00005)
  Pentose phosphate pathway, oxidative phase, glucose-6P => ribulose-5P (M00006)
  Pentose phosphate pathway, non-oxidative phase, fructose-6P => ribose-5P (M00007)
  Entner-Doudoroff pathway, glucose-6P => glyceraldehyde-3P + pyruvate (M00008)
